Phosphatidylserine biosynthesis in Glareola pratincola

Class: Phospholipid metabolism. Proteins placed by automatic annotation (unreviewed entries).

Member: L-serine-phosphatidylethanolamine phosphatidyltransferase (EC 2.7.8.29). Genes: Ptdss1_1 (GLAPRA_R04268, A0A7L4MJU5)
  a 1,2-diacyl-sn-glycero-3-phosphoethanolamine + L-serine = a 1,2-diacyl-sn-glycero-3-phospho-L-serine + ethanolamine [RHEA:27606]
  1-(1Z-octadecenyl)-2-(4Z,7Z,10Z,13Z,16Z,19Z-docosahexaenoyl)-sn-glycero-3-phosphoethanolamine + L-serine = 1-(1Z-octadecenyl)-2-(4Z,7Z,10Z,13Z,16Z,19Z-docosahexaenoyl)-sn-glycero-3-phospho-L-serine + ethanolamine [RHEA:41496]
  1-octadecanoyl-2-(9Z-octadecenoyl)-sn-glycero-3-phosphoethanolamine + L-serine = 1-octadecanoyl-2-(9Z-octadecenoyl)-sn-glycero-3-phospho-L-serine + ethanolamine [RHEA:40795]
  1-(1Z-octadecenyl)-2-(9Z-octadecenoyl)-sn-glycero-3-phosphoethanolamine + L-serine = 1-(1Z-octadecenyl)-2-(9Z-octadecenoyl)-sn-glycero-3-phospho-L-serine + ethanolamine [RHEA:41600]
  1-hexadecanoyl-2-(9Z-octadecenoyl)-sn-glycero-3-phosphoethanolamine + L-serine = 1-hexadecanoyl-2-(9Z-octadecenoyl)-sn-glycero-3-phospho-L-serine + ethanolamine [RHEA:41484]
  1-hexadecanoyl-2-(4Z,7Z,10Z,13Z,16Z,19Z-docosahexaenoyl)-sn-glycero-3-phosphoethanolamine + L-serine = 1-hexadecanoyl-2-(4Z,7Z,10Z,13Z,16Z,19Z-docosahexaenoyl)-sn-glycero-3-phosphoserine + ethanolamine [RHEA:41488]
  1-(1Z-octadecenyl)-2-(5Z,8Z,11Z,14Z- eicosatetraenoyl)-sn-glycero-3-phosphoethanolamine + L-serine = 1-(1Z-octadecenyl)-2-(5Z,8Z,11Z,14Z-eicosatetraenoyl)-sn-glycero-3-phospho-L-serine + ethanolamine [RHEA:41604]
  1-octadecanoyl-2-(4Z,7Z,10Z,13Z,16Z,19Z-docosahexaenoyl)-sn-glycero-3-phosphoethanolamine + L-serine = 1-octadecanoyl-2-(4Z,7Z,10Z,13Z,16Z,19Z-docosahexaenoyl)-sn-glycero-3-phosphoserine + ethanolamine [RHEA:41492]
  1-octadecanoyl-2-(5Z,8Z,11Z,14Z)-eicosatetraenoyl-sn-glycero-3-phosphoethanolamine + L-serine = 1-octadecanoyl-2-(5Z,8Z,11Z,14Z)-eicosatetraenoyl-sn-glycero-3-phosphoserine + ethanolamine [RHEA:41500]
Member: L-serine-phosphatidylethanolamine phosphatidyltransferase (EC 2.7.8.29). Genes: Ptdss1_0 (GLAPRA_R13156, A0A7L4LTP4)
  a 1,2-diacyl-sn-glycero-3-phosphoethanolamine + L-serine = a 1,2-diacyl-sn-glycero-3-phospho-L-serine + ethanolamine [RHEA:27606]
  a 1,2-diacyl-sn-glycero-3-phosphocholine + L-serine = a 1,2-diacyl-sn-glycero-3-phospho-L-serine + choline [RHEA:45088]
